Histidine biosynthesis in Methanoplanus endosymbiosus DSM 3599

Genome GCF_024662215.1 (Euryarchaeota); 10 of 11 orthologous groups present.

- PrsA, Phosphoribosylpyrophosphate synthetase (COG0462; EC 2.7.6.1): L6E24_RS06940 (WP_257741268.1, 281 aa)
  D-ribose 5-phosphate + ATP = 5-phospho-alpha-D-ribose 1-diphosphate + AMP + H(+)
- HisG, ATP phosphoribosyltransferase (COG0040; EC 2.4.2.17): L6E24_RS10440 (WP_257741919.1, 294 aa)
  1-(5-phospho-beta-D-ribosyl)-ATP + diphosphate = 5-phospho-alpha-D-ribose 1-diphosphate + ATP
- HisI2, Phosphoribosyl-ATP pyrophosphohydrolase (COG0140; EC 3.6.1.31): L6E24_RS10115 (WP_257744015.1, 84 aa)
  1-(5-phospho-beta-D-ribosyl)-ATP + H2O = 1-(5-phospho-beta-D-ribosyl)-5'-AMP + diphosphate + H(+)
- HisI1, Phosphoribosyl-AMP cyclohydrolase (COG0139; EC 3.5.4.19): L6E24_RS01305 (WP_257742936.1, 123 aa)
  1-(5-phospho-beta-D-ribosyl)-5'-AMP + H2O = 1-(5-phospho-beta-D-ribosyl)-5-[(5-phospho-beta-D-ribosylamino)methylideneamino]imidazole-4-carboxamide
- HisA, Phosphoribosylformimino-5-aminoimidazole carboxamide ribonucleotide (ProFAR) isomerase (COG0106; EC 5.3.1.16): L6E24_RS10435 (WP_257741918.1, 236 aa)
  1-(5-phospho-beta-D-ribosyl)-5-[(5-phospho-beta-D-ribosylamino)methylideneamino]imidazole-4-carboxamide = 5-[(5-phospho-1-deoxy-D-ribulos-1-ylimino)methylamino]-1-(5-phospho-beta-D-ribosyl)imidazole-4-carboxamide
- HisF, Imidazole glycerol-phosphate, synthase subunit (COG0107; EC 4.3.2.10): L6E24_RS09145 (WP_257741679.1, 270 aa)
  5-[(5-phospho-1-deoxy-D-ribulos-1-ylimino)methylamino]-1-(5-phospho-beta-D-ribosyl)imidazole-4-carboxamide + L-glutamine = D-erythro-1-(imidazol-4-yl)glycerol 3-phosphate + 5-amino-1-(5-phospho-beta-D-ribosyl)imidazole-4-carboxamide + L-glutamate + H(+)
- HisH, Imidazole glycerol-phosphate synthase, glutamine amidotransferase subunit (COG0118; EC 4.3.2.10): L6E24_RS02895 (WP_257743222.1, 203 aa)
  5-[(5-phospho-1-deoxy-D-ribulos-1-ylimino)methylamino]-1-(5-phospho-beta-D-ribosyl)imidazole-4-carboxamide + L-glutamine = D-erythro-1-(imidazol-4-yl)glycerol 3-phosphate + 5-amino-1-(5-phospho-beta-D-ribosyl)imidazole-4-carboxamide + L-glutamate + H(+)
- HisB2, Imidazole glycerol-phosphate dehydratase (COG0131; EC 4.2.1.19): L6E24_RS10430 (WP_257741917.1, 192 aa)
  D-erythro-1-(imidazol-4-yl)glycerol 3-phosphate = 3-(imidazol-4-yl)-2-oxopropyl phosphate + H2O
- HIS2, Histidinol phosphatase, PHP family (COG1387; EC 3.1.3.15): L6E24_RS04370 (WP_257743503.1, 215 aa)
  L-histidinol phosphate + H2O = L-histidinol + phosphate
- HisD, Histidinol dehydrogenase (COG0141; EC 1.1.1.23): L6E24_RS09705 (WP_257741788.1, 418 aa)
  L-histidinol + 2 NAD(+) + H2O = L-histidine + 2 NADH + 3 H(+)
Not found in this genome: HisB1/GmhB (COG0241)
